Organism: Schrenkiella parvula
Source: MapMan bin assignment (PLAZA 5.0)

Genes assigned to this bin (2):
- Sp7g28140
- Sp3g32300

MapMan bin: Vesicle trafficking > exocytic trafficking > secretory vesicle trafficking > ECHIDNA-YIP trafficking complex > component YIP4
Identifier: 22.5.3.2.2
Parent bin: Vesicle trafficking > exocytic trafficking > secretory vesicle trafficking > ECHIDNA-YIP trafficking complex
